A KEGG organism pathway
Organism: Euwallacea similis (Eukaryotes > Animals > Insects > Coleoptera)
Projected from a reference pathway through KEGG orthologs, so not all of it need apply to this organism.

## Reaction sequence 1
1) L-Glutamate => gamma-L-Glutamyl-L-cysteine. ATP + L-Glutamate + L-Cysteine <=> ADP + Orthophosphate + gamma-L-Glutamyl-L-cysteine (R00894, EC 6.3.2.2). Catalysed by glutamate---cysteine ligase catalytic subunit: Gclc (136415955); glutamate---cysteine ligase regulatory subunit: Gclm (136418463).
2) gamma-L-Glutamyl-L-cysteine => Glutathione. ATP + gamma-L-Glutamyl-L-cysteine + Glycine <=> ADP + Orthophosphate + Glutathione (R00497, EC 6.3.2.3). Catalysed by glutathione synthase: 136413750, 136413840.

## Further reactions
  gamma-L-Glutamyl-L-cysteine => L-Cysteine + 5-Oxoproline. gamma-L-Glutamyl-L-cysteine <=> 5-Oxoproline + L-Cysteine (R02743, EC 4.3.2.9). Catalysed by gamma-glutamylcyclotransferase: 136408009.
  5-Oxoproline => L-Glutamate. ATP + 5-Oxoproline + 2 H2O <=> ADP + Orthophosphate + L-Glutamate (R00251, EC 3.5.2.9). Catalysed by 5-oxoprolinase (ATP-hydrolysing): 136410690.
  Glutathione => Cys-Gly + L-Glutamate. Glutathione + H2O <=> Cys-Gly + L-Glutamate (R00494, EC 3.4.19.13). Catalysed by gamma-glutamyltranspeptidase / glutathione hydrolase: 136408746; gamma-glutamyltranspeptidase / glutathione hydrolase / leukotriene-C4 hydrolase: 136414137, 136418683.
  Cys-Gly => Glycine + L-Cysteine. Cys-Gly + H2O <=> L-Cysteine + Glycine (R00899, EC 3.4.11.1, 3.4.11.2). Catalysed by leucyl aminopeptidase: Dip-B (136418774); aminopeptidase N: 136408877, 136410949, 136412026, 136412214, 136412964, superdeath (136413211), 136413225, 136414239, 136415063.
  Glutathione + L-Amino acid => (5-L-Glutamyl)-L-amino acid + Cys-Gly. Glutathione + L-Amino acid <=> Cys-Gly + (5-L-Glutamyl)-L-amino acid (R01262, EC 2.3.2.2). Catalysed by gamma-glutamyltranspeptidase / glutathione hydrolase: 136408746; gamma-glutamyltranspeptidase / glutathione hydrolase / leukotriene-C4 hydrolase: 136414137, 136418683.
  (5-L-Glutamyl)-L-amino acid <=> 5-Oxoproline + L-Amino acid (R03749, EC 4.3.2.9). Catalysed by gamma-glutamylcyclotransferase: 136408009.
  Glutathione => Glutathione disulfide. Lipid hydroperoxide + 2 Glutathione <=> Lipid + Glutathione disulfide + 2 H2O (R03167, EC 1.11.1.12). Catalysed by phospholipid-hydroperoxide glutathione peroxidase: 136412196.
  RX + Glutathione => R-S-Glutathione. RX + Glutathione <=> Halide + R-S-Glutathione (R03522, EC 2.5.1.18). Catalysed by glutathione S-transferase: 136408073, GstT3 (136408657), 136408728, gfzf (136413335), 136414234, 136414236, 136415485, 136416665, 136416673, 136416682, 136416691, 136417546, 136419407, 136419834; prostaglandin-H2 D-isomerase / glutathione transferase: 136409999, 136411301, 136414547, 136414550, 136414551.
  R-S-Glutathione => R-S-Cysteinylglycine + L-Glutamate. R-S-Glutathione + H2O <=> R-S-Cysteinylglycine + L-Glutamate (R03916, EC 2.3.2.2). Catalysed by gamma-glutamyltranspeptidase / glutathione hydrolase: 136408746; gamma-glutamyltranspeptidase / glutathione hydrolase / leukotriene-C4 hydrolase: 136414137, 136418683.
  R-S-Cysteinylglycine => S-Substituted L-cysteine + Glycine. R-S-Cysteinylglycine + H2O <=> S-Substituted L-cysteine + Glycine (R04951, EC 3.4.11.1, 3.4.11.2). Catalysed by leucyl aminopeptidase: Dip-B; aminopeptidase N: 136408877, 136410949, 136412026, 136412214, 136412964, superdeath, 136413225, 136414239, 136415063.
  Glutathione <=> Cys-Gly + 5-Oxoproline (R11861, EC 4.3.2.7). Catalysed by glutathione-specific gamma-glutamylcyclotransferase: 136413744, 136414767.
  Glutathione => Glutathione disulfide. 2 Glutathione + ROOH <=> Glutathione disulfide + H2O + ROH (R12578, EC 1.11.1.27). Catalysed by peroxiredoxin 6: Prx6a (136413385).
  Spermidine => Spermine. S-Adenosylmethioninamine + Spermidine <=> 5'-Methylthioadenosine + Spermine (R02869, EC 2.5.1.22). Catalysed by spermine synthase: Sms (136415175).
  Tryparedoxin => Tryparedoxin disulfide. 2'-Deoxyribonucleoside diphosphate + Tryparedoxin disulfide + H2O <=> Ribonucleoside diphosphate + Tryparedoxin (R08363, EC 1.17.4.1). Catalysed by ribonucleoside-diphosphate reductase subunit M1: RnrL (136413256); ribonucleoside-diphosphate reductase subunit M2: 136412528, 136415198.
  Trypanothione => Trypanothione disulfide. 2'-Deoxyribonucleoside diphosphate + Trypanothione disulfide + H2O <=> Ribonucleoside diphosphate + Trypanothione (R08364, EC 1.17.4.1). Catalysed by ribonucleoside-diphosphate reductase subunit M1: RnrL; ribonucleoside-diphosphate reductase subunit M2: 136412528, 136415198.
  NADP+ => NADPH. Isocitrate + NADP+ <=> 2-Oxoglutarate + CO2 + NADPH + H+ (R00267, EC 1.1.1.42). Catalysed by isocitrate dehydrogenase: Idh (136408311), 136412502, 136418461.
  NADP+ => NADPH. 6-Phospho-D-gluconate + NADP+ <=> D-Ribulose 5-phosphate + CO2 + NADPH + H+ (R01528, EC 1.1.1.44). Catalysed by 6-phosphogluconate dehydrogenase: Pgd (136414983).
  NADP+ => NADPH. beta-D-Glucose 6-phosphate + NADP+ <=> D-Glucono-1,5-lactone 6-phosphate + NADPH + H+ (R02736, EC 1.1.1.363, 1.1.1.49). Catalysed by glucose-6-phosphate 1-dehydrogenase: Zw (136409749).
  L-Ornithine => Putrescine. L-Ornithine <=> Putrescine + CO2 (R00670, EC 4.1.1.17). Catalysed by ornithine decarboxylase: 136410819, 136410896, 136410926.
  Putrescine => Spermidine. S-Adenosylmethioninamine + Putrescine <=> 5'-Methylthioadenosine + Spermidine (R01920, EC 2.5.1.16). Catalysed by spermidine synthase: SpdS (136419409).
  Cadaverine => Aminopropylcadaverine. S-Adenosylmethioninamine + Cadaverine <=> 5'-Methylthioadenosine + Aminopropylcadaverine (R08359, EC 2.5.1.16). Catalysed by spermidine synthase: SpdS.

Name of this pathway: Glutathione metabolism - Euwallacea similis
KEGG pathway esim00480
Class: Metabolism > Metabolism of other amino acids

## Modules complete in this genome
  Glutathione biosynthesis, glutamate => glutathione (M00118)
